Streptomycin biosynthesis - Streptomyces microflavus
KEGG pathway sfi00521
Organism: Streptomyces microflavus (Prokaryotes > Bacteria > Actinomycetota > Streptomyces)
The steps and any description are KEGG's general ones. This genome's genes are matched to them by orthology.
Class: Metabolism > Biosynthesis of other secondary metabolites

dTDP-L-Rha biosynthesis, Glc-1P => dTDP-L-Rha (module M00793, partly present)
1) D-Glucose 1-phosphate => dTDP-glucose. dTTP + D-Glucose 1-phosphate <=> Diphosphate + dTDP-glucose (R02328, EC 2.7.7.24). Catalysed by glucose-1-phosphate thymidylyltransferase: SFUL_5274.
2) dTDP-glucose => dTDP-4-oxo-6-deoxy-D-glucose. dTDP-glucose <=> dTDP-4-oxo-6-deoxy-D-glucose + H2O (R06513, EC 4.2.1.46). Catalysed by dTDP-glucose 4,6-dehydratase: SFUL_5273.
3) dTDP-4-oxo-6-deoxy-D-glucose => dTDP-4-dehydro-beta-L-rhamnose. Reaction R06514. No gene is listed for this step.
4) dTDP-4-dehydro-beta-L-rhamnose => dTDP-L-rhamnose. Reaction R02777. No gene is listed for this step.

Further reactions
* D-Glucose 1-phosphate <=> D-Glucose 6-phosphate (R08639, EC 5.4.2.2). Catalysed by phosphoglucomutase: SFUL_398.
* D-Glucose 6-phosphate <=> 1D-myo-Inositol 3-phosphate (R07324, EC 5.5.1.4). Catalysed by myo-inositol-1-phosphate synthase: SFUL_3578, SFUL_6383.
* 1D-myo-Inositol 3-phosphate => myo-Inositol. 1D-myo-Inositol 3-phosphate + H2O <=> myo-Inositol + Orthophosphate (R01187, EC 3.1.3.25). Catalysed by myo-inositol-1(or 4)-monophosphatase: SFUL_5766, SFUL_6026.
* myo-Inositol => 2,4,6/3,5-Pentahydroxycyclohexanone. myo-Inositol + NAD+ <=> 2,4,6/3,5-Pentahydroxycyclohexanone + NADH + H+ (R01183, EC 1.1.1.18). Catalysed by myo-inositol 2-dehydrogenase / D-chiro-inositol 1-dehydrogenase: SFUL_6205.
* D-Glucose => D-Glucose 6-phosphate. ATP + D-Glucose <=> ADP + D-Glucose 6-phosphate (R00299, EC 2.7.1.2). Catalysed by glucokinase: SFUL_6210, SFUL_1700, SFUL_605, SFUL_4087.
